Lipopolysaccharide biosynthesis in unclassified Clostridiales 5 (metagenomic species pangenome msp_0761)
Subsystem of Gut microbiome atlas model msp_0761, a genome-scale metabolic model of unclassified Clostridiales 5 (metagenomic species pangenome msp_0761). It holds 6 reactions.
The model file names no subsystems; reactions are grouped by the subsystem or pathway that their identifiers have in BiGG, VMH, KEGG or MetaCyc, so a group may be only a fragment of its pathway.

reaction | equation | compartment | EC | gene rule | PMID
rxn02405: CTP:3-deoxy-D-manno-octulosonate cytidylyltransferase | CTP + KDO -> PPi + CMP-KDO | cytosol | 2.7.7.38 | - | -
rxn03182: 3-deoxy-D-manno-octulosonic acid transferase | CMP-KDO + Lipid IV(A) <-> CMP + KDO-lipid IV(A) | cytosol | 2.-.-.- | - | -
rxn03439: 3-deoxy-D-manno-octulosonic acid transferase | CMP-KDO + KDO-lipid IV(A) <-> CMP + kdo2-lipid iva | cytosol | 2.-.-.- | - | -
rxn03181: ATP:2,3,2',3'-tetrakis(3-hydroxytetradecanoyl)-D-glucosaminyl-beta- | ATP + Lipid A disaccharide -> ADP + Lipid IV(A) | cytosol | 2.7.1.130 | - | -
rxn03917: sedoheptulose 7-phosphate isomerase | Sedoheptulose7-phosphate <-> D-Glycero-D-manno-heptose7-phosphate | cytosol | 5.-.-.- | - | -
rxn06729: (R)-3-Hydroxytetradecanoly-[acyl-carrier-protein]:UDP-N-acetyl- | UDP-N-acetylglucosamine + HMA -> UDP-3-O-(beta-hydroxymyristoyl)-N-acetylglucosamine + ACP | cytosol | 2.3.1.129 | - | -